Protoheme biosynthesis in Parerythrobacter jejuensis

Class: Porphyrin-containing compound metabolism. Proteins placed by automatic annotation (unreviewed entries).

Sub-pathway: protoheme from protoporphyrin-IX
Step 1 of 1: protoporphyrin ferrochelatase (EC 4.98.1.1); coproporphyrin ferrochelatase (EC 4.99.1.9). Genes: hemH (GRI94_05650, A0A845B524)
  heme b + 2 H(+) = protoporphyrin IX + Fe(2+) [RHEA:22584]
  Fe-coproporphyrin III + 2 H(+) = coproporphyrin III + Fe(2+) [RHEA:49572]
